Cobalamin transport and metabolism - Gimesia maris
KEGG pathway gmr04980
Organism: Gimesia maris (Prokaryotes > Bacteria > Planctomycetota > Gimesia)
The steps and any description are KEGG's general ones. This genome's genes are matched to them by orthology.
Class: Organismal Systems > Digestive system

## Interactions and regulation (reference wiring, genes placed by orthology)
* GmarT_31380 [MMAB] activates Cob(II)alamin by binding.

## Genes
* GmarT_31380: Cob(I)yrinic acid a,c-diamide adenosyltransferase [K00798; EC 2.5.1.17]
* metH (GmarT_31390): Methionine synthase [K00548; EC 2.1.1.13]
